Organism: Methanosarcina mazei Go1. Proteins placed by automatic annotation (unreviewed entries).

Sub-pathway: N(1)-(5-phospho-D-ribosyl)glycinamide from 5-phospho-alpha-D-ribose 1-diphosphate
Step 1 of 2: amidophosphoribosyltransferase (EC 2.4.2.14). Genes: purF (MM_0341, Q8PZZ7)
  5-phospho-beta-D-ribosylamine + L-glutamate + diphosphate = 5-phospho-alpha-D-ribose 1-diphosphate + L-glutamine + H2O [RHEA:14905]

Sub-pathway: N(2)-formyl-N(1)-(5-phospho-D-ribosyl)glycinamide from N(1)-(5-phospho-D-ribosyl)glycinamide (10-formyl THF route)
Step 1 of 1: phosphoribosylglycinamide formyltransferase 1 (EC 2.1.2.2). Genes: MM_0443 (Q8PZP9)
  N(1)-(5-phospho-beta-D-ribosyl)glycinamide + (6R)-10-formyltetrahydrofolate = N(2)-formyl-N(1)-(5-phospho-beta-D-ribosyl)glycinamide + (6S)-5,6,7,8-tetrahydrofolate + H(+) [RHEA:15053]

Sub-pathway: 5-amino-1-(5-phospho-D-ribosyl)imidazole from N(2)-formyl-N(1)-(5-phospho-D-ribosyl)glycinamide
Step 1 of 2: phosphoribosylformylglycinamidine synthase (EC 6.3.5.3). Genes: purS (MM_2806, Q8PTB1)
  N(2)-formyl-N(1)-(5-phospho-beta-D-ribosyl)glycinamide + L-glutamine + ATP + H2O = 2-formamido-N(1)-(5-O-phospho-beta-D-ribosyl)acetamidine + L-glutamate + ADP + phosphate + H(+) [RHEA:17129]

Sub-pathway: 5-amino-1-(5-phospho-D-ribosyl)imidazole-4-carboxylate from 5-amino-1-(5-phospho-D-ribosyl)imidazole (N5-CAIR route)
Step 2 of 2: 5-(carboxyamino)imidazole ribonucleotide mutase (EC 5.4.99.18). Genes: purE (MM_2149, Q8PV25)
  5-carboxyamino-1-(5-phospho-D-ribosyl)imidazole + H(+) = 5-amino-1-(5-phospho-D-ribosyl)imidazole-4-carboxylate [RHEA:13193]

Sub-pathway: 5-amino-1-(5-phospho-D-ribosyl)imidazole-4-carboxamide from 5-amino-1-(5-phospho-D-ribosyl)imidazole-4-carboxylate
Step 2 of 2: adenylosuccinate lyase (EC 4.3.2.2). Genes: MM_0941 (Q8PYC2)
  (2S)-2-[5-amino-1-(5-phospho-beta-D-ribosyl)imidazole-4-carboxamido]succinate = 5-amino-1-(5-phospho-beta-D-ribosyl)imidazole-4-carboxamide + fumarate [RHEA:23920]
  N(6)-(1,2-dicarboxyethyl)-AMP = fumarate + AMP [RHEA:16853]

Not placed at a step:
Other members. Genes: MM_0898 (Q8PYG4)

Pathway: IMP biosynthesis via de novo pathway (purine metabolism) in Methanosarcina mazei Go1.
